Thiamine metabolism - Parathermosynechococcus lividus
KEGG pathway slw00730
Organism: Parathermosynechococcus lividus (Prokaryotes > Bacteria > Cyanobacteriota > Parathermosynechococcus)
The steps and any description are KEGG's general ones. This genome's genes are matched to them by orthology.
Class: Metabolism > Metabolism of cofactors and vitamins

Thiamine biosynthesis, archaea, AIR (+ NAD+) => TMP/TPP (module M00896, partly present):
1. Glycine + NAD+ => ADP-5-ethyl-4-methylthiazole-2-carboxylate. Reaction R12026. No gene is listed for this step.
2. ADP-5-ethyl-4-methylthiazole-2-carboxylate => 2-(2-Carboxy-4-methylthiazol-5-yl)ethyl phosphate. Reaction R10711. No gene is listed for this step.
3. New starting compound: Aminoimidazole ribotide => 4-Amino-2-methyl-5-(phosphooxymethyl)pyrimidine. Aminoimidazole ribotide + S-Adenosyl-L-methionine <=> 4-Amino-2-methyl-5-(phosphooxymethyl)pyrimidine + 5'-Deoxyadenosine + L-Methionine + Formate + CO (R03472, EC 4.1.99.17). Catalysed by phosphomethylpyrimidine synthase: BRW62_06180.
4. 4-Amino-2-methyl-5-(phosphooxymethyl)pyrimidine => 4-Amino-5-hydroxymethyl-2-methylpyrimidine diphosphate. Reaction R04509. No gene is listed for this step.
5. 4-Amino-5-hydroxymethyl-2-methylpyrimidine diphosphate + 2-(2-Carboxy-4-methylthiazol-5-yl)ethyl phosphate => Thiamin monophosphate. 4-Amino-5-hydroxymethyl-2-methylpyrimidine diphosphate + 2-(2-Carboxy-4-methylthiazol-5-yl)ethyl phosphate <=> Thiamin monophosphate + Diphosphate + CO2 (R10712, EC 2.5.1.3). Catalysed by thiamine-phosphate pyrophosphorylase: BRW62_10300.
6. Thiamin monophosphate => Thiamin diphosphate. ATP + Thiamin monophosphate <=> ADP + Thiamin diphosphate (R00617, EC 2.7.4.16). Catalysed by thiamine-monophosphate kinase: BRW62_11515.

Further reactions:
  1-Deoxy-D-xylulose 5-phosphate + Iminoglycine + Thiocarboxy-[sulfur-carrier protein] => 2-[(2R,5Z)-2-Carboxy-4-methylthiazol-5(2H)-ylidene]ethyl phosphate. 1-Deoxy-D-xylulose 5-phosphate + Iminoglycine + Thiocarboxy-[sulfur-carrier protein] <=> 2-[(2R,5Z)-2-Carboxy-4-methylthiazol-5(2H)-ylidene]ethyl phosphate + Sulfur-carrier protein + 2 H2O (R10247, EC 2.8.1.10). Catalysed by thiazole synthase: BRW62_08480.
  Thiamin monophosphate => Thiamine. Thiamin monophosphate + H2O <=> Thiamine + Orthophosphate (R02135, EC 3.1.3.100). Catalysed by ribosome biogenesis GTPase / thiamine phosphate phosphatase: BRW62_08975.
  4-Amino-5-hydroxymethyl-2-methylpyrimidine diphosphate + 4-Methyl-5-(2-phosphooxyethyl)thiazole => Thiamin monophosphate. 4-Amino-5-hydroxymethyl-2-methylpyrimidine diphosphate + 4-Methyl-5-(2-phosphooxyethyl)thiazole <=> Diphosphate + Thiamin monophosphate (R03223, EC 2.5.1.3). Catalysed by thiamine-phosphate pyrophosphorylase: BRW62_10300.
  Thiamin diphosphate => Thiamin monophosphate. Thiamin diphosphate + H2O <=> Thiamin monophosphate + Orthophosphate (R00615, EC 3.6.1.-). Catalysed by ribosome biogenesis GTPase / thiamine phosphate phosphatase: BRW62_08975.
  Thiamin diphosphate => Thiamin triphosphate. Thiamin diphosphate + ADP <=> Thiamin triphosphate + AMP (R11319, EC 2.7.4.3). Catalysed by adenylate kinase: BRW62_00300.
  D-Glyceraldehyde 3-phosphate + Pyruvate => 1-Deoxy-D-xylulose 5-phosphate. Pyruvate + D-Glyceraldehyde 3-phosphate <=> 1-Deoxy-D-xylulose 5-phosphate + CO2 (R05636, EC 2.2.1.7). Catalysed by 1-deoxy-D-xylulose-5-phosphate synthase: BRW62_03155.
  [Enzyme]-cysteine + L-Cysteine => [Enzyme]-S-sulfanylcysteine. [Enzyme]-cysteine + L-Cysteine <=> [Enzyme]-S-sulfanylcysteine + L-Alanine (R07460, EC 2.8.1.7). Catalysed by cysteine desulfurase: BRW62_08935, BRW62_07740.
